Protein homeostasis > proteolysis > protease inhibitor activities > PR6 protease inhibitor
Zea mays, MapMan bin assignment (MapMan store resource 537)

Identifier: 19.4.6.4
Parent bin: Protein homeostasis > proteolysis > protease inhibitor activities

Genes assigned to this bin (15):
- LOC100286271 (uncharacterized LOC100286271)
- LOC542408 (subtilisin-chymotrypsin inhibitor homolog 1)
- LOC100286333 (subtilisin-chymotrypsin inhibitor CI-1B)
- Zm00001d037969
- LOC100280776 (subtilisin-chymotrypsin inhibitor CI-1C)
- LOC103650630 (subtilisin inhibitor)
- Zm00001d015070
- Zm00001d015072
- LOC100280933 (subtilisin-chymotrypsin inhibitor CI-1B)
- Zm00001d053934
- LOC100282452 (subtilisin-chymotrypsin inhibitor CI-1B)
- LOC100278126 (uncharacterized LOC100278126)
- Zm00001d015075
- Zm00001d015068
- Zm00001d015077
